Clusters of the STRING functional association network
Organism: Vigna angularis

Pentose and glucuronate interconversions: A0A0L9T8D4, A0A0L9TC48, A0A0L9TEU4, A0A0L9TGM4, A0A0L9TLM0, A0A0L9TMS8, A0A0L9TMT0, A0A0L9TS30, A0A0L9TSV7, A0A0L9TT31, A0A0L9TUH9, A0A0L9TV25, A0A0L9TXB1, A0A0L9TXY5, A0A0L9TXZ8, A0A0L9U0Z0, A0A0L9U216, A0A0L9U5Z8, A0A0L9U6D1, A0A0L9U6J6, A0A0L9U7J6, A0A0L9U912, A0A0L9U9F4, A0A0L9UAE4, A0A0L9UB81, A0A0L9UC82, A0A0L9UPN4, A0A0L9UTR4, A0A0L9UUJ2, A0A0L9UUM2, A0A0L9UUP2, A0A0L9V4J6, A0A0L9V5K4, A0A0L9VCM9, A0A0L9VEG7, A0A0L9VFE2, A0A0L9VGX9, A0A0L9VH61, A0A0L9VJV1, A0A0L9VKM0, A0A0L9VNS3, A0A0L9VPD3, A0A0L9VPL8, A0A0L9VRZ9, A0A0L9VS61
Pentose and glucuronate interconversions: A0A0L9T8D4, A0A0L9TC48, A0A0L9TEU4, A0A0L9TGM4, A0A0L9TLM0, A0A0L9TMS8, A0A0L9TMT0, A0A0L9TS30, A0A0L9TSV7, A0A0L9TT31, A0A0L9TUH9, A0A0L9TV25, A0A0L9TXB1, A0A0L9TXY5, A0A0L9TXZ8, A0A0L9U0Z0, A0A0L9U216, A0A0L9U5Z8, A0A0L9U6D1, A0A0L9U6J6, A0A0L9U7J6, A0A0L9U9F4, A0A0L9UB81, A0A0L9UC82, A0A0L9UPN4, A0A0L9UTR4, A0A0L9UUJ2, A0A0L9UUM2, A0A0L9UUP2, A0A0L9V5K4, A0A0L9VEG7, A0A0L9VFE2, A0A0L9VGX9, A0A0L9VH61, A0A0L9VJV1, A0A0L9VKM0, A0A0L9VPD3, A0A0L9VPL8, A0A0L9VRZ9, A0A0L9VS61
Pentose and glucuronate interconversions: A0A0L9T8D4, A0A0L9TC48, A0A0L9TEU4, A0A0L9TGM4, A0A0L9TLM0, A0A0L9TMS8, A0A0L9TMT0, A0A0L9TS30, A0A0L9TSV7, A0A0L9TT31, A0A0L9TUH9, A0A0L9TXB1, A0A0L9TXY5, A0A0L9TXZ8, A0A0L9U0Z0, A0A0L9U216, A0A0L9U5Z8, A0A0L9U6D1, A0A0L9U6J6, A0A0L9U7J6, A0A0L9U9F4, A0A0L9UTR4, A0A0L9UUJ2, A0A0L9UUM2, A0A0L9UUP2, A0A0L9V5K4, A0A0L9VFE2, A0A0L9VH61, A0A0L9VJV1, A0A0L9VKM0, A0A0L9VPD3, A0A0L9VPL8, A0A0L9VRZ9, A0A0L9VS61
Pentose and glucuronate interconversions: A0A0L9T8D4, A0A0L9TEU4, A0A0L9TGM4, A0A0L9TLM0, A0A0L9TMT0, A0A0L9TS30, A0A0L9TUH9, A0A0L9TXB1, A0A0L9TXY5, A0A0L9TXZ8, A0A0L9U0Z0, A0A0L9U216, A0A0L9U5Z8, A0A0L9U6D1, A0A0L9U6J6, A0A0L9U7J6, A0A0L9U9F4, A0A0L9UTR4, A0A0L9UUM2, A0A0L9UUP2, A0A0L9V5K4, A0A0L9VFE2, A0A0L9VH61, A0A0L9VJV1, A0A0L9VKM0, A0A0L9VPD3, A0A0L9VRZ9, A0A0L9VS61
Pentose and glucuronate interconversions: A0A0L9T8D4, A0A0L9TGM4, A0A0L9TLM0, A0A0L9TMT0, A0A0L9TS30, A0A0L9TUH9, A0A0L9TXB1, A0A0L9TXY5, A0A0L9TXZ8, A0A0L9U0Z0, A0A0L9U216, A0A0L9U5Z8, A0A0L9U6D1, A0A0L9U6J6, A0A0L9U7J6, A0A0L9U9F4, A0A0L9UTR4, A0A0L9UUM2, A0A0L9V5K4, A0A0L9VH61, A0A0L9VJV1, A0A0L9VRZ9, A0A0L9VS61
Mixed, incl. AmbAllergen, and Glycosyl hydrolases family 28: A0A0L9TLM0, A0A0L9TS30, A0A0L9TUH9, A0A0L9TXZ8, A0A0L9U0Z0, A0A0L9U216, A0A0L9U6D1, A0A0L9U6J6, A0A0L9U7J6, A0A0L9U9F4, A0A0L9UTR4, A0A0L9V5K4, A0A0L9VH61, A0A0L9VS61
Glycosyl hydrolases family 28, and AmbAllergen: A0A0L9TUH9, A0A0L9TXZ8, A0A0L9UTR4, A0A0L9V5K4, A0A0L9VH61
Mixed, incl. Pectate lyase, N terminus, and Pectinesterase, Tyr active site: A0A0L9TLM0, A0A0L9TS30, A0A0L9U6D1, A0A0L9U6J6, A0A0L9VS61
Pectate lyase activity, and Pectinesterase, Tyr active site: A0A0L9T8D4, A0A0L9TXB1, A0A0L9U5Z8, A0A0L9UUM2, A0A0L9VJV1
Amb_all, and Pectinesterase, Tyr active site: A0A0L9TEU4, A0A0L9UUP2, A0A0L9VFE2, A0A0L9VKM0, A0A0L9VPD3
alpha-L-arabinofuranosidase activity, and Parallel beta-helix repeat: A0A0L9T5M3, A0A0L9TEY4, A0A0L9TIF5, A0A0L9TLI0, A0A0L9TWC0, A0A0L9TYT9, A0A0L9TZ71, A0A0L9TZ97, A0A0L9TZD8, A0A0L9U0L1, A0A0L9U7A7, A0A0L9U7E7, A0A0L9U8A1, A0A0L9UIU0, A0A0L9UZX1, A0A0L9V976, A0A0L9VTW0, A0A0L9VUQ8
Arabinose metabolic process, and Parallel beta-helix repeat: A0A0L9T5M3, A0A0L9TEY4, A0A0L9TWC0, A0A0L9TZ71, A0A0L9U7A7, A0A0L9U7E7, A0A0L9U8A1, A0A0L9UIU0, A0A0L9UZX1, A0A0L9VUQ8
Arabinose metabolic process, and Galactokinase, N-terminal domain: A0A0L9TEY4, A0A0L9U7A7, A0A0L9U7E7, A0A0L9U8A1, A0A0L9UZX1
Beta-D-xylosidase, and Parallel beta-helix repeat: A0A0L9TIF5, A0A0L9TLI0, A0A0L9TYT9, A0A0L9TZD8, A0A0L9U0L1, A0A0L9VTW0
Parallel beta-helix repeat, and Plant invertase/pectin methylesterase inhibitor: A0A0L9T2Y3, A0A0L9TF09, A0A0L9TWS9, A0A0L9TYN8, A0A0L9U9K1, A0A0L9VR98
Pectinesterase: A0A0L9TIY4, A0A0L9TJK1, A0A0L9TPS1, A0A0L9TXJ5, A0A0L9TY53, A0A0L9TY58, A0A0L9UBW1, A0A0L9UF53, A0A0L9UQI1, A0A0L9UTL1, A0A0L9UUM0, A0A0L9UUM4, A0A0L9UVG7, A0A0L9VHI1, A0A0L9VKD7, A0A0L9VPE9, A0A0L9VS70
Pectinesterase: A0A0L9TIY4, A0A0L9TPS1, A0A0L9TXJ5, A0A0L9TY58, A0A0L9UQI1, A0A0L9UTL1, A0A0L9UUM4, A0A0L9VHI1, A0A0L9VKD7, A0A0L9VS70
Pectinesterase: A0A0L9TIY4, A0A0L9TPS1, A0A0L9TXJ5, A0A0L9UUM4, A0A0L9VHI1
Glycoside hydrolase, family 28: A0A0L9TCZ7, A0A0L9TH86, A0A0L9TMH6, A0A0L9TNA8, A0A0L9TSK4, A0A0L9TZB2, A0A0L9TZH1, A0A0L9TZV9, A0A0L9U335, A0A0L9U7K8, A0A0L9U9S6, A0A0L9UBT5, A0A0L9UEQ8, A0A0L9UPE6, A0A0L9UT47, A0A0L9UV42, A0A0L9UYN8, A0A0L9VAQ3, A0A0L9VEG8, A0A0L9VIJ0, A0A0L9VK92, A0A0L9VMP3, A0A0L9VQG6, A0A0L9VTV0, A0A0L9VUB6, A0A0L9VUI7, A0A0L9VUR5
Glycoside hydrolase, family 28: A0A0L9TCZ7, A0A0L9TNA8, A0A0L9TSK4, A0A0L9TZH1, A0A0L9TZV9, A0A0L9U335, A0A0L9U7K8, A0A0L9U9S6, A0A0L9UBT5, A0A0L9UV42, A0A0L9UYN8, A0A0L9VEG8, A0A0L9VIJ0, A0A0L9VK92, A0A0L9VMP3, A0A0L9VQG6, A0A0L9VTV0, A0A0L9VUB6, A0A0L9VUI7, A0A0L9VUR5
Glycoside hydrolase, family 28: A0A0L9TCZ7, A0A0L9TSK4, A0A0L9TZH1, A0A0L9TZV9, A0A0L9U335, A0A0L9U7K8, A0A0L9U9S6, A0A0L9UV42, A0A0L9UYN8, A0A0L9VEG8, A0A0L9VIJ0, A0A0L9VUB6, A0A0L9VUR5
Pectate lyase superfamily protein, and Glycoside hydrolase, family 28: A0A0L9TSK4, A0A0L9TZV9, A0A0L9U7K8, A0A0L9UV42, A0A0L9VEG8, A0A0L9VIJ0
Pectate lyase superfamily protein, and Glycoside hydrolase, family 28: A0A0L9TNA8, A0A0L9VK92, A0A0L9VMP3, A0A0L9VQG6, A0A0L9VTV0
GDSL lipase/esterase-like, plant, and Cytochrome b561 and DOMON domain-containing protein: A0A0L9T5J3, A0A0L9TKZ9, A0A0L9TN38, A0A0L9TQL8, A0A0L9TQN2, A0A0L9TRR9, A0A0L9TVZ4, A0A0L9TZS4, A0A0L9U8S9, A0A0L9U994, A0A0L9UCM4, A0A0L9UKG9, A0A0L9UVD7, A0A0L9UVK4, A0A0L9UWF7, A0A0L9UXY0, A0A0L9UY36, A0A0L9VBA4, A0A0L9VE37, A0A0L9VEY3, A0A0L9VFZ9, A0A0L9VG98
GDSL-like Lipase/Acylhydrolase, and Cytochrome b561 and DOMON domain-containing protein: A0A0L9T5J3, A0A0L9TN38, A0A0L9TQL8, A0A0L9TQN2, A0A0L9TRR9, A0A0L9TVZ4, A0A0L9TZS4, A0A0L9U8S9, A0A0L9UCM4, A0A0L9UKG9, A0A0L9UWF7, A0A0L9UXY0, A0A0L9UY36, A0A0L9VBA4, A0A0L9VE37, A0A0L9VEY3, A0A0L9VG98
Cytochrome b561 and DOMON domain-containing protein, and GDSL lipase/esterase-like, plant: A0A0L9T5J3, A0A0L9TRR9, A0A0L9TZS4, A0A0L9UCM4, A0A0L9UKG9, A0A0L9UWF7, A0A0L9UXY0, A0A0L9UY36, A0A0L9VBA4, A0A0L9VG98
Eukaryotic cytochrome b561, and GDSL lipase/esterase-like, plant: A0A0L9T5J3, A0A0L9UCM4, A0A0L9UKG9, A0A0L9UWF7, A0A0L9UXY0
Mixed, incl. Short-chain carboxylesterase activity, and SGNH hydrolase-type esterase domain: A0A0L9TN38, A0A0L9TQL8, A0A0L9TQN2, A0A0L9TVZ4, A0A0L9U8S9, A0A0L9VE37
Polymerase switching, and Error-prone translesion synthesis: A0A0L9T4I3, A0A0L9T7S2, A0A0L9T7S4, A0A0L9T948, A0A0L9TJS0, A0A0L9TM66, A0A0L9TP13, A0A0L9TQ16, A0A0L9TQM2, A0A0L9TSW4, A0A0L9TV16, A0A0L9TVJ1, FEN1, A0A0L9U328, A0A0L9U9E3, A0A0L9UB40, A0A0L9UC54, A0A0L9UDA4, A0A0L9UDU0, A0A0L9UFS0, A0A0L9UFT3, A0A0L9UGA0, A0A0L9UIH8, A0A0L9UKB9, A0A0L9UKP1, A0A0L9UR18, A0A0L9URW0, A0A0L9UUE1, A0A0L9UUT5, A0A0L9V177, A0A0L9V665, A0A0L9V693, A0A0L9V6F3, A0A0L9V6J8, A0A0L9V7C4, A0A0L9VBS2, A0A0L9VCQ2, A0A0L9VCR3, A0A0L9VD27, A0A0L9VD44, A0A0L9VFG2, A0A0L9VHK9, A0A0L9VIL3, A0A0L9VIP2, A0A0L9VM74, A0A0L9VNN1, A0A0L9VP51
DNA polymerase complex, and Translesion synthesis: A0A0L9T4I3, A0A0L9T7S2, A0A0L9T7S4, A0A0L9T948, A0A0L9TJS0, A0A0L9TM66, FEN1, A0A0L9U328, A0A0L9UB40, A0A0L9UC54, A0A0L9UDU0, A0A0L9UKB9, A0A0L9UR18, A0A0L9UUE1, A0A0L9UUT5, A0A0L9V665, A0A0L9V693, A0A0L9V6F3, A0A0L9V6J8, A0A0L9V7C4, A0A0L9VBS2, A0A0L9VCR3, A0A0L9VD44, A0A0L9VHK9, A0A0L9VIP2, A0A0L9VP51
DNA replication initiation, and Xeroderma pigmentosum G I-region: A0A0L9T7S4, A0A0L9TM66, FEN1, A0A0L9U328, A0A0L9UB40, A0A0L9UC54, A0A0L9UDU0, A0A0L9UKB9, A0A0L9UR18, A0A0L9UUE1, A0A0L9UUT5, A0A0L9V665, A0A0L9V693, A0A0L9V6F3, A0A0L9V6J8, A0A0L9V7C4, A0A0L9VHK9, A0A0L9VIP2, A0A0L9VP51
DNA replication initiation: A0A0L9T7S4, A0A0L9TM66, A0A0L9U328, A0A0L9UDU0, A0A0L9UR18, A0A0L9UUE1, A0A0L9V693, A0A0L9V6J8, A0A0L9V7C4, A0A0L9VHK9, A0A0L9VIP2
Epsilon DNA polymerase complex: A0A0L9UR18, A0A0L9V693, A0A0L9V6J8, A0A0L9V7C4, A0A0L9VHK9
UmuC domain, and PCNA complex: A0A0L9T4I3, A0A0L9T7S2, A0A0L9T948, A0A0L9VBS2, A0A0L9VD44
DNA replication factor C complex, and Checkpoint protein Rad17/Rad24: A0A0L9TP13, A0A0L9TQ16, A0A0L9TQM2, A0A0L9TSW4, A0A0L9TV16, A0A0L9TVJ1, A0A0L9U9E3, A0A0L9UDA4, A0A0L9UFS0, A0A0L9UFT3, A0A0L9UGA0, A0A0L9UIH8, A0A0L9UKP1, A0A0L9URW0, A0A0L9V177, A0A0L9VCQ2, A0A0L9VD27, A0A0L9VFG2, A0A0L9VIL3, A0A0L9VM74, A0A0L9VNN1
DNA polymerase III, clamp loader complex, gamma/delta/delta subunit, C-terminal, and Checkpoint clamp complex: A0A0L9TP13, A0A0L9TQ16, A0A0L9TSW4, A0A0L9UFS0, A0A0L9UFT3, A0A0L9UGA0, A0A0L9UIH8, A0A0L9VCQ2, A0A0L9VD27, A0A0L9VFG2, A0A0L9VM74, A0A0L9VNN1
Replication factor C, C-terminal, and Checkpoint clamp complex: A0A0L9TP13, A0A0L9TQ16, A0A0L9UGA0, A0A0L9UIH8, A0A0L9VCQ2, A0A0L9VNN1
Mixed, incl. Ctf18 RFC-like complex, and DNA polymerase III complex: A0A0L9TQM2, A0A0L9TV16, A0A0L9TVJ1, A0A0L9U9E3, A0A0L9UKP1, A0A0L9URW0, A0A0L9VIL3
Activation of the pre-replicative complex, and GINS complex: A0A0L9T5U9, A0A0L9T9C8, A0A0L9TBH2, A0A0L9TEP0, A0A0L9TI41, A0A0L9TQU1, A0A0L9TSL6, A0A0L9TU72, A0A0L9TXT5, A0A0L9TZD4, A0A0L9U2R3, A0A0L9U2T0, A0A0L9U2W1, A0A0L9U4Y7, A0A0L9U713, A0A0L9U900, MCM7, A0A0L9UAK9, A0A0L9UD79, A0A0L9UH94, A0A0L9UHH4, A0A0L9UI74, A0A0L9UKJ0, A0A0L9UN47, A0A0L9US90, A0A0L9V779, A0A0L9V851, A0A0L9V956, A0A0L9VBR4, A0A0L9VG05, A0A0L9VUZ4
Activation of the pre-replicative complex: A0A0L9T5U9, A0A0L9T9C8, A0A0L9TBH2, A0A0L9TEP0, A0A0L9TQU1, A0A0L9TSL6, A0A0L9TU72, A0A0L9TXT5, A0A0L9U2R3, A0A0L9U2T0, A0A0L9U2W1, A0A0L9U4Y7, A0A0L9U900, MCM7, A0A0L9UD79, A0A0L9UH94, A0A0L9UHH4, A0A0L9UI74, A0A0L9UN47, A0A0L9US90, A0A0L9V779, A0A0L9V956, A0A0L9VBR4, A0A0L9VG05, A0A0L9VUZ4
